# C5-Branched dibasic acid metabolism - Tahibacter amnicola
KEGG pathway tamn00660
Organism: Tahibacter amnicola (Prokaryotes > Bacteria > other Gammaproteobacteria > Tahibacter)
Genes are placed on KEGG's reference pathway by orthology. The organism may not use every step.
Class: Metabolism > Carbohydrate metabolism

[Isoleucine biosynthesis, pyruvate => 2-oxobutanoate (module M00535, partly present)]
1) Pyruvate => (R)-2-Methylmalate. Reaction R07399. No gene is listed for this step.
2) (R)-2-Methylmalate <=> 2-Methylmaleate. (R)-2-Methylmalate <=> 2-Methylmaleate + H2O (R03896, EC 4.2.1.35). Catalysed by 3-isopropylmalate/(R)-2-methylmalate dehydratase large subunit: leuC (N4264_03705); 3-isopropylmalate/(R)-2-methylmalate dehydratase small subunit: leuD (N4264_03710).
3) 2-Methylmaleate <=> D-erythro-3-Methylmalate. 2-Methylmaleate + H2O <=> D-erythro-3-Methylmalate (R03898, EC 4.2.1.35). Catalysed by 3-isopropylmalate/(R)-2-methylmalate dehydratase large subunit: leuC; 3-isopropylmalate/(R)-2-methylmalate dehydratase small subunit: leuD.
4) D-erythro-3-Methylmalate <=> 2-Oxobutanoate. 2-Oxobutanoate + CO2 + NADH + H+ <=> D-erythro-3-Methylmalate + NAD+ (R00994, EC 1.1.1.85). Catalysed by 3-isopropylmalate dehydrogenase: leuB (N4264_03715).

[Further reactions]
  Pyruvate => (S)-2-Acetolactate. (S)-2-Acetolactate + CO2 <=> 2 Pyruvate (R00226, EC 2.2.1.6). Catalysed by acetolactate synthase I/II/III large subunit: ilvG (N4264_03730); acetolactate synthase II small subunit: N4264_03735.
  Itaconate <=> Itaconyl-CoA. ATP + Itaconate + CoA <=> ADP + Orthophosphate + Itaconyl-CoA (R02404, EC 6.2.1.5). Catalysed by succinyl-CoA synthetase alpha subunit: sucD (N4264_23605); succinyl-CoA synthetase beta subunit: sucC (N4264_23610).
